Lipopolysaccharide biosynthesis in Candidatus Accumulibacter adjunctus

Class: Bacterial outer membrane biogenesis. Proteins placed by automatic annotation (unreviewed entries).

Member: 3-deoxy-8-phosphooctulonate synthase (EC 2.5.1.55). Genes: kdsA (AW08_01915, A0A011NST9)
  D-arabinose 5-phosphate + phosphoenolpyruvate + H2O = 3-deoxy-alpha-D-manno-2-octulosonate-8-phosphate + phosphate [RHEA:14053]
